Organism: Plesiomonas shigelloides MS-17-188, genome GCF_003019855.1 (Gammaproteobacteria); 2 of 2 orthologous groups of one pathway present.

- AsnA, Asparagine synthetase A (COG2502; EC 6.3.1.1): C7R88_RS10080 (WP_106911502.1, 330 aa)
  L-aspartate + NH4(+) + ATP = L-asparagine + AMP + diphosphate + H(+)
- AsnB, Asparagine synthetase B (glutamine-hydrolyzing) (COG0367; EC 6.3.5.4): C7R88_RS10165 (WP_106911516.1, 625 aa), C7R88_RS15275 (WP_106911968.1, 556 aa)
  L-aspartate + L-glutamine + ATP + H2O = L-asparagine + L-glutamate + AMP + diphosphate + H(+)

Pathway or system: Asparagine biosynthesis.
